Organism: Sequoiadendron giganteum
Source: MapMan bin assignment (PLAZA 5.0)

Genes assigned to this bin (1):
- SEGI_27844

MapMan bin: Cell cycle organisation > mitosis and meiosis > metaphase to anaphase transition > Anaphase-Promoting Complex/Cyclosome (APC/C)-dependent ubiquitination > APC/C E3 ubiquitin protein ligase complex > platform subcomplex > component APC1
Identifier: 13.3.3.1.1.1.1
Parent bin: Cell cycle organisation > mitosis and meiosis > metaphase to anaphase transition > Anaphase-Promoting Complex/Cyclosome (APC/C)-dependent ubiquitination > APC/C E3 ubiquitin protein ligase complex > platform subcomplex
